Lipopolysaccharide Biosynthesis / Recycling in Magnetospirillum magneticum AMB 1
Subsystem of EMBL GEMs Magnetospirillum magneticum AMB 1, a genome-scale metabolic model of Magnetospirillum magneticum AMB 1. It holds 57 reactions and 31 genes.
The model file names no subsystems; reactions are grouped by the subsystem or pathway that their identifiers have in BiGG, VMH, KEGG or MetaCyc, so a group may be only a fragment of its pathway.

- D-Arabinose 5-phosphate + H2O + Phosphoenolpyruvate => 3-Deoxy-D-manno-octulosonate 8-phosphate + Phosphate in the cytosol. 3-deoxy -D-manno-octulosonic -acid 8-phosphate synthase (EC 2.5.1.55), encoded by WP_011384227.1.
- H2O + 3-Deoxy-D-manno-octulosonate 8-phosphate => 3-Deoxy-D-manno-2-octulosonate + Phosphate in the cytosol. 3-deoxy-manno-octulosonate-8-phosphatase (EC 3.1.3.45), no gene assigned.
- CTP + 3-Deoxy-D-manno-2-octulosonate => CMP-3-deoxy-D-manno-octulosonate + Diphosphate in the cytosol. 3-deoxy-manno-octulosonate cytidylyltransferase (EC 2.7.7.38), encoded by WP_011386517.1.
- CMP-3-deoxy-D-manno-octulosonate + 2,3,2'3'-Tetrakis(beta-hydroxymyristoyl)-D-glucosaminyl-1,6-beta-D-glucosamine 1,4'-bisphosphate => CMP + H+ + KDO-lipid IV(A) in the cytosol. 3-deoxy-D-manno-octulosonic acid transferase (EC 2.4.99.12), encoded by WP_011386442.1.
- CMP-3-deoxy-D-manno-octulosonate + KDO-lipid IV(A) => CMP + H+ + KDO(2)-lipid IV(A) in the cytosol. 3-deoxy-D-manno-octulosonic acid transferase (EC 2.4.99.13), encoded by WP_011386442.1.
- Dodecanoyl-ACP (n-C12:0ACP) + KDO(2)-lipid IV(A) => Acyl carrier protein + KDO(2)-lipid IV(A) with laurate in the cytosol. Endotoxin Synthesis (lauroyl transferase) (EC 2.3.1.241), encoded by WP_011386444.1.
- (R)-3-Hydroxytetradecanoyl-[acyl-carrier protein] + UDP-N-acetyl-D-glucosamine <=> Acyl carrier protein + UDP-3-O-(3-hydroxytetradecanoyl)-N-acetylglucosamine in the cytosol. UDP-N-acetylglucosamine acyltransferase (EC 2.3.1.129), encoded by WP_011384867.1 or (WP_008615764.1 and WP_011384867.1).
- (R)-3-Hydroxytetradecanoyl-[acyl-carrier protein] + UDP-2-N-acetylglucose-2,3-diamine <=> Acyl carrier protein + H+ + UDP-3-N-(3-hydroxytetradecanoyl)-2-N-acetylglucosediamine in the cytosol. UDP-2-N-acetylglucose-2,3-diamine acyltransferase, no gene assigned.
- H2O + UDP-3-N-(3-hydroxytetradecanoyl)-2-N-acetylglucosediamine => Acetate + UDP-3-N-(3-hydroxytetradecanoyl)-glucose-2,3-diamine in the cytosol. UDP-3-N-2-N-acetylglucosediamine deacetylase, no gene assigned.
- (R)-3-Hydroxytetradecanoyl-[acyl-carrier protein] + UDP-3-N-(3-hydroxytetradecanoyl)-glucose-2,3-diamine => Acyl carrier protein + H+ + UDP-2,3-bis(3-hydroxytetradecanoyl)glucosediamine in the cytosol. UDP-3-N-(3-hydroxymyristoyl)glucosediamine 2-N-acyltransferase, encoded by WP_011384869.1.
- 2,3-Bis(3-hydroxytetradecanoyl)-beta-D-glucosediamine 1-phosphate + UDP-2,3-bis(3-hydroxytetradecanoyl)glucosediamine => H+ + UDP + Lipid A Disaccharide (glucosediaminyl) in the cytosol. Lipid A disaccaride synthase (glucosediaminyl), encoded by WP_011384865.1.
- ATP + Lipid A Disaccharide (glucosediaminyl) => ADP + H+ + 2,3,2'3'-Tetrakis(beta-hydroxymyristoyl)-D-glucosaminyl-1,6-beta-D-glucosediaminyl 1,4'-bisphosphate in the cytosol. Tetraacyldisaccharide 4'kinase (glucosediaminyl), encoded by WP_011386443.1.
- CMP-3-deoxy-D-manno-octulosonate + 2,3,2'3'-Tetrakis(beta-hydroxymyristoyl)-D-glucosaminyl-1,6-beta-D-glucosediaminyl 1,4'-bisphosphate => CMP + H+ + KDO-lipid IV(A) (glucosediaminyl) in the cytosol. 3-deoxy-D-manno-octulosonic acid transferase (glucosediaminyl), encoded by WP_011386442.1.
- CMP-3-deoxy-D-manno-octulosonate + KDO-lipid IV(A) (glucosediaminyl) => CMP + H+ + KDO(2)-lipid IV(A) (glucosediaminyl) in the cytosol. 3-deoxy-D-manno-octulosonic acid transferase (glucosediaminyl), encoded by WP_011386442.1.
- Dodecanoyl-ACP (n-C12:0ACP) + KDO(2)-lipid IV(A) (glucosediaminyl) => Acyl carrier protein + KDO(2)-lipid IV(A) with laurate (glucosediaminyl) in the cytosol. Endotoxin Synthesis (lauroyl transferase) (glucosediaminyl), encoded by WP_011386444.1.
- Myristoyl-ACP (n-C14:0ACP) + KDO(2)-lipid IV(A) with laurate (glucosediaminyl) => Acyl carrier protein + KDO(2)-lipid (A) (glucosediaminyl) in the cytosol. Endotoxin Synthesis (myristoyl transferase) (glucosediaminyl), no gene assigned.
- ADP-L-glycero-D-manno-heptose + KDO(2)-lipid (A) (glucosediaminyl) => ADP + H+ + Heptosyl-kdo2-lipidA (glucosediaminyl) in the cytosol. Heptosyltransferase I (LPS core synthesis) (glucosediaminyl), encoded by WP_011382786.1.
- ADP-L-glycero-D-manno-heptose + Heptosyl-kdo2-lipidA (glucosediaminyl) => ADP + H+ + Heptosyl-heptosyl-kdo2-lipidA (glucosediaminyl) in the cytosol. Heptosyltransferase II (LPS core synthesis) (glucosediaminyl), encoded by WP_083763419.1.
- UDPglucose + Heptosyl-heptosyl-kdo2-lipidA (glucosediaminyl) => H+ + UDP + Glucosyl-heptosyl-heptosyl-kdo2-lipidA (glucosediamine) in the cytosol. Glucosyltransferase (LPS core synthesis) (glucosediamine) (glucosyl-(1->4Hep1)-heptosyl-(1->3)-heptosyl-(1->5)-kdo2-lipidA), encoded by WP_011382596.1.
- ADP-L-glycero-D-manno-heptose + Glucosyl-heptosyl-heptosyl-kdo2-lipidA (glucosediamine) => ADP + H+ + Heptosyl-glucosyl-heptosyl-heptosyl-kdo2-lipidA (glucosediamine) in the cytosol. Heptosyltransferase (LPS core synthesis) (glucosediamine) (heptosyl-(1->3Hep2)-glucosyl-(1->4Hep1)-heptosyl-(1->3)-heptosyl-(1->5)-kdo2-lipidA), encoded by WP_011386824.1.
- ATP [cytosol] + H2O [cytosol] + Heptosyl-glucosyl-heptosyl-heptosyl-kdo2-lipidA (glucosediamine) [cytosol] => ADP [cytosol] + H+ [cytosol] + Phosphate [cytosol] + Heptosyl-glucosyl-heptosyl-heptosyl-kdo2-lipidA (glucosediamine) [periplasm]. Geobacter metallireucens modelified lipid A transport via ABC system (periplasm), encoded by WP_043747109.1.
- Undecaprenyl phosphate-4-amino-4-deoxy-L-arabinose + Heptosyl-glucosyl-heptosyl-heptosyl-kdo2-lipidA (glucosediamine) => Undecaprenyl phosphate + 4-Amino-4-deoxy-L-arabinose modified core oligosaccharide lipid A (G. metallireducens, variant 2) in the periplasm. 4-amino-4-deoxy-L-arabinotransferase (LPS lipid A modification, periplasmic face of membrane)), encoded by WP_043743104.1.
- ATP [cytosol] + H2O [cytosol] + 4-Amino-4-deoxy-L-arabinose modified core oligosaccharide lipid A (G. metallireducens, variant 2) [periplasm] => ADP [cytosol] + H+ [cytosol] + Phosphate [cytosol] + 4-Amino-4-deoxy-L-arabinose modified core oligosaccharide lipid A (G. metallireducens, variant 2) [extracellular space]. G. metallireducens core lipid A transport via ABC system (periplasm to extracellular), no gene assigned.
- Undecaprenyl phosphate [periplasm] => Undecaprenyl phosphate [cytosol]. Undecaprenyl phosphate transport (cytoplasm to periplasm), no gene assigned.
- Undecaprenyl phosphate + UDPgalactose => UMP + Undecaprenyl-diphosphate-galactose in the cytosol. Galactosyltransferase LPS O antigen biosynthesis, no gene assigned.
- DTDP-L-rhamnose + Undecaprenyl-diphosphate-galactose => DTDP + H+ + Undecaprenyl-diphosphate-galactose-rhamnose in the cytosol. Rhamnosyl transferase LPS O antigen biosynthesis, no gene assigned.
- GDP-D-mannose + Undecaprenyl-diphosphate-galactose-rhamnose => GDP + H+ + Undecaprenyl-diphosphate-galactose-rhamnose-mannose in the cytosol. Mannosyl transferase LPS O antigen biosynthesis, no gene assigned.
- Undecaprenyl-diphosphate-galactose-rhamnose-mannose + CDP-abequose => CDP + H+ + Undecaprenyl diphosphate galactose-rhamnose-mannose-abequose in the cytosol. Abequosyl transferase LPS O antigen biosynthesis, no gene assigned.
- Undecaprenyl phosphate + Uridine 5''-diphospho-{beta}-4-deoxy-4-formamido-L-arabinose => Undecaprenyl phosphate-4-amino-4-formyl-L-arabinose + UDP in the cytosol. Undecaprenyl phosphate-L-Ara4FN transferase, encoded by WP_011382557.1 or WP_011382675.1 or WP_011383495.1 or WP_083763396.1.
- H2O + Undecaprenyl phosphate-4-amino-4-formyl-L-arabinose => Formate + Undecaprenyl phosphate-4-amino-4-deoxy-L-arabinose in the cytosol. Undecaprenyl phosphate-L-Ara4FN formylase, no gene assigned.
- Undecaprenyl phosphate-4-amino-4-deoxy-L-arabinose [cytosol] => Undecaprenyl phosphate-4-amino-4-deoxy-L-arabinose [periplasm]. Transport (cytoplasm to periplasm), no gene assigned.
- Undecaprenyl phosphate-4-amino-4-deoxy-L-arabinose + Heptosyl-glucosyl-heptosyl-heptosyl-kdo2-lipidA => Undecaprenyl phosphate + 4-Amino-4-deoxy-L-arabinose modified core oligosaccharide lipid A (G. metallireducens, variant 1) in the periplasm. 4-amino-4-deoxy-L-arabinotransferase (LPS lipid A modification, periplasmic face of membrane)), encoded by WP_043743104.1.
- ATP [cytosol] + H2O [cytosol] + 4-Amino-4-deoxy-L-arabinose modified core oligosaccharide lipid A (G. metallireducens, variant 1) [periplasm] => ADP [cytosol] + H+ [cytosol] + Phosphate [cytosol] + 4-Amino-4-deoxy-L-arabinose modified core oligosaccharide lipid A (G. metallireducens, variant 1) [extracellular space]. G. metallireducens core lipid A transport via ABC system (periplasm to extracellular), no gene assigned.
- H2O + UDP-2,3-bis(3-hydroxytetradecanoyl)glucosediamine => 2 H+ + UMP + 2,3-Bis(3-hydroxytetradecanoyl)-beta-D-glucosediamine 1-phosphate in the cytosol. UDP-N-2,N-3-di-(3-hydroxyacyl)glucosediamine pyrophosphatase, no gene assigned.
- H2O + UDP-3-O-(3-hydroxytetradecanoyl)-N-acetylglucosamine => Acetate + UDP-3-O-(3-hydroxytetradecanoyl)-D-glucosamine in the cytosol. UDP-3-O-acetylglucosamine deacetylase (EC 3.5.1.108), encoded by WP_011386209.1.
- (R)-3-Hydroxytetradecanoyl-[acyl-carrier protein] + UDP-3-O-(3-hydroxytetradecanoyl)-D-glucosamine => Acyl carrier protein + H+ + UDP-2,3-bis(3-hydroxytetradecanoyl)glucosamine in the cytosol. UDP-3-O-(3-hydroxymyristoyl)glucosamine acyltransferase (EC 2.3.1.191), encoded by WP_011384869.1.
- 2,3-Bis(3-hydroxytetradecanoyl)-beta-D-glucosaminyl 1-phosphate + UDP-2,3-bis(3-hydroxytetradecanoyl)glucosamine => H+ + Lipid A Disaccharide + UDP in the cytosol. Lipid A disaccaride synthase (EC 2.4.1.182), encoded by WP_011384865.1.
- ATP + Lipid A Disaccharide => ADP + H+ + 2,3,2'3'-Tetrakis(beta-hydroxymyristoyl)-D-glucosaminyl-1,6-beta-D-glucosamine 1,4'-bisphosphate in the cytosol. Tetraacyldisaccharide 4'kinase (EC 2.7.1.130), encoded by WP_011386443.1.
- H2O + UDP-2,3-bis(3-hydroxytetradecanoyl)glucosamine => 2 H+ + 2,3-Bis(3-hydroxytetradecanoyl)-beta-D-glucosaminyl 1-phosphate + UMP in the cytosol. UDP-sugar hydrolase (EC 3.6.1.54), no gene assigned.
- KDO(2)-lipid IV(A) with laurate + Myristoyl-ACP (n-C14:0ACP) => Acyl carrier protein + KDO(2)-lipid (A) in the cytosol. Endotoxin Synthesis (myristoyl transferase) (EC 2.3.1.243), no gene assigned.
- ADP-L-glycero-D-manno-heptose + KDO(2)-lipid (A) => ADP + H+ + Heptosyl-kdo2-lipidA in the cytosol. Heptosyltransferase I (LPS core synthesis) (EC 2.4), encoded by WP_011382786.1.
- ADP-L-glycero-D-manno-heptose + Heptosyl-kdo2-lipidA => ADP + H+ + Heptosyl-heptosyl-kdo2-lipidA in the cytosol. Heptosyltransferase II (LPS core synthesis) (EC 2), encoded by WP_043743040.1 or WP_083763419.1.
- Heptosyl-heptosyl-kdo2-lipidA + UDPglucose => H+ + UDP + Glucosyl-heptosyl-heptosyl-kdo2-lipidA in the cytosol. Glucosyltransferase (LPS core synthesis) (glucosyl-(1->4Hep1)-heptosyl-(1->3)-heptosyl-(1->5)-kdo2-lipidA), encoded by WP_011382596.1.
- ADP-L-glycero-D-manno-heptose + Glucosyl-heptosyl-heptosyl-kdo2-lipidA => ADP + H+ + Heptosyl-glucosyl-heptosyl-heptosyl-kdo2-lipidA in the cytosol. Heptosyltransferase (LPS core synthesis) (heptosyl-(1->3Hep2)-glucosyl-(1->4Hep1)-heptosyl-(1->3)-heptosyl-(1->5)-kdo2-lipidA), encoded by WP_011386824.1.
- ATP [cytosol] + H2O [cytosol] + Heptosyl-glucosyl-heptosyl-heptosyl-kdo2-lipidA [cytosol] => ADP [cytosol] + H+ [cytosol] + Phosphate [cytosol] + Heptosyl-glucosyl-heptosyl-heptosyl-kdo2-lipidA [periplasm]. Geobacter metallireucens modelified lipid A transport via ABC system (periplasm), encoded by WP_043747109.1.
- ATP [cytosol] + H2O [cytosol] + KDO(2)-lipid (A) [cytosol] => ADP [cytosol] + H+ [cytosol] + Phosphate [cytosol] + KDO(2)-lipid (A) [periplasm]. Lipid A transport via ABC system (periplasm), encoded by WP_043747109.1.
- KDO(2)-lipid (A) [periplasm] => KDO(2)-lipid (A) [extracellular space]. Lipid A transport via vector (periplasm to extracellular), no gene assigned.
- Sedoheptulose 7-phosphate => D-Glycero-D-manno-heptose 7-phosphate in the cytosol. Sedoheptulose 7-phosphate isomerase (EC 5.3.1.28), encoded by WP_011382480.1.
- ATP + D-Glycero-D-manno-heptose 7-phosphate => ADP + D-Glycero-D-manno-heptose 1,7-bisphosphate + H+ in the cytosol. D-glycero-D-manno-heptose 7-phosphate kinase, encoded by WP_011383221.1.
- D-Glycero-D-manno-heptose 1,7-bisphosphate + H2O => D-Glycero-D-manno-heptose 1-phosphate + Phosphate in the cytosol. D-glycero-D-manno-heptose 1,7-bisphosphate phosphatase, encoded by WP_011382593.1.
- ATP + D-Glycero-D-manno-heptose 1-phosphate + H+ => ADP-D-glycero-D-manno-heptose + Diphosphate in the cytosol. D-glycero-D-manno-hepose 1-phosphate adenyltransferase (EC 2.7.7.70), encoded by WP_011383221.1.
- ADP-D-glycero-D-manno-heptose => ADP-L-glycero-D-manno-heptose in the cytosol. ADP-D-glycero-D-manno-heptose epimerase (EC 5.1.3.20), encoded by WP_043745915.1.
- NAD+ + UDP-N-acetyl-D-glucosamine <=> H+ + NADH + UDP-2-acetamido-2-deoxy-alpha-D-ribo-hexopyranos-3-ulose in the cytosol. UDP-N-acetylglucosamine 3-dehydrogenase, NAD-dependent, encoded by WP_011382702.1.
- L-Glutamate + UDP-2-acetamido-2-deoxy-alpha-D-ribo-hexopyranos-3-ulose <=> 2-Oxoglutarate + UDP-2-N-acetylglucose-2,3-diamine in the cytosol. UDP-2-acetamido-2-deoxy-alpha-D-ribo-hexopyranos-3-ulose 3-aminotransferase, encoded by WP_011382574.1.
- L-Glutamate + UDP-4-keto-pyranose <=> 2-Oxoglutarate + Uridine 5''-diphospho-{beta}-4-deoxy-4-amino-L-arabinose in the cytosol. UDP-4''-ketopentose:UDP-4-amino-4-deoxy-L-arabinose aminotransferase (EC 2.6.1.87), encoded by WP_011382558.1 or WP_011383160.1.
- 10-Formyltetrahydrofolate + Uridine 5''-diphospho-{beta}-4-deoxy-4-amino-L-arabinose => H+ + 5,6,7,8-Tetrahydrofolate + Uridine 5''-diphospho-{beta}-4-deoxy-4-formamido-L-arabinose in the cytosol. UDP-L-Ara4N formyltransferase (EC 2.1.2.13), encoded by WP_011384044.1 or WP_011385237.1.
- NAD+ + UDP-D-glucuronate => CO2 + NADH + UDP-4-keto-pyranose in the cytosol. UDP-glucuronate C-4'' decarboxylase (EC 1.1.1.305), encoded by WP_011384044.1 or WP_011385237.1.